Tricarboxylic acid cycle in Nitrincola tapanii

Class: Carbohydrate metabolism. Proteins placed by automatic annotation (unreviewed entries).

Sub-pathway: oxaloacetate from (S)-malate (quinone route)
Step 1 of 1: malate dehydrogenase (quinone) (EC 1.1.5.4). Genes: mqo (E1H14_03645, A0A5A9W5H4)
  (S)-malate + a quinone = a quinol + oxaloacetate [RHEA:46012]

Sub-pathway: isocitrate from oxaloacetate
Step 1 of 2: citrate synthase (unknown stereospecificity) (EC 2.3.3.16); citrate (Si)-synthase (EC 2.3.3.1). Genes: gltA (E1H14_03505, A0A5A9W4R3)
  oxaloacetate + acetyl-CoA + H2O = citrate + CoA + H(+) [RHEA:16845]
Step 1 of 2: citrate synthase (unknown stereospecificity) (EC 2.3.3.16); citrate (Si)-synthase (EC 2.3.3.1); 2-methylcitrate synthase (EC 2.3.3.5). Genes: prpC (E1H14_04105, A0A5A9W548)
  oxaloacetate + acetyl-CoA + H2O = citrate + CoA + H(+) [RHEA:16845]
  propanoyl-CoA + oxaloacetate + H2O = (2S,3S)-2-methylcitrate + CoA + H(+) [RHEA:23780]
Step 2 of 2: aconitate hydratase (EC 4.2.1.3); 2-methylisocitrate dehydratase (EC 4.2.1.99). Genes: acnB (E1H14_04060, A0A5A9W6W8)
  citrate = D-threo-isocitrate [RHEA:10336]
  (2S,3R)-3-hydroxybutane-1,2,3-tricarboxylate = 2-methyl-cis-aconitate + H2O [RHEA:17941]

Sub-pathway: succinate from succinyl-CoA (ligase route)
Step 1 of 1: succinate--CoA ligase (ADP-forming) (EC 6.2.1.5); succinate--CoA ligase (GDP-forming) (EC 6.2.1.4). Genes: sucC (E1H14_03545, A0A5A9W5P6), sucD (E1H14_03550, A0A5A9W6F2)
  succinate + ATP + CoA = succinyl-CoA + ADP + phosphate [RHEA:17661]
  GTP + succinate + CoA = succinyl-CoA + GDP + phosphate [RHEA:22120]

Sub-pathway: fumarate from succinate (eukaryal route)
Step 1 of 1: succinate dehydrogenase (EC 1.3.5.1). Genes: E1H14_03520 (A0A5A9W6X6)
  a quinone + succinate = fumarate + a quinol [RHEA:40523]

Not placed at a step:
Other members. Genes: sdhD (E1H14_03515, A0A5A9W6L9)
